Lysosome - Sphingobacterium zhuxiongii
KEGG pathway sphe04142
Organism: Sphingobacterium zhuxiongii (Prokaryotes > Bacteria > Bacteroidota > Sphingobacterium)
Genes are placed on KEGG's reference pathway by orthology. The organism may not use every step.
Class: Cellular Processes > Transport and catabolism

Lysosomes are membrane-delimited organelles in animal cells serving as the cell's main digestive compartment to which all sorts of macromolecules are delivered for degradation. They contain more than 40 hydrolases in an acidic environment (pH of about 5). After synthesis in the ER, lysosomal enzymes are decorated with mannose-6-phosphate residues, which are recognized by mannose-6-phosphate receptors in the trans-Golgi network. They are packaged into clathrin-coated vesicles and are transported to late endosomes. Substances for digestion are acquired by the lysosomes via a series of processes including endocytosis, phagocytosis, and autophagy.

Genes
GFH32_15470: SUMF1/EgtB/PvdO family nonheme iron enzyme [K13444; EC 1.8.3.7]
GFH32_02385: glucosylceramidase [K01201; EC 3.2.1.45]
GFH32_02215: alpha-L-fucosidase [K01206; EC 3.2.1.51]
GFH32_14965: alpha-L-fucosidase [K01206; EC 3.2.1.51]
GFH32_16190: family 20 glycosylhydrolase [K12373; EC 3.2.1.52]
GFH32_00760: exo-alpha-sialidase [K01186; EC 3.2.1.18]
GFH32_04275: sulfatase-like hydrolase/transferase [K01565; EC 3.10.1.1]
GFH32_04280: sulfatase-like hydrolase/transferase [K01565; EC 3.10.1.1]
GFH32_04400: glycosylasparaginase [K01444; EC 3.5.1.26]
